Organism: Schrenkiella parvula
Source: MapMan bin assignment (PLAZA 5.0)

Genes assigned to this bin (1):
- Sp1g10500

MapMan bin: Protein modification > lipidation > glycophosphatidylinositol (GPI) anchor addition > GPI pre-assembly > mannosyltransferase-II (PIG-V)
Identifier: 18.3.4.1.4
Parent bin: Protein modification > lipidation > glycophosphatidylinositol (GPI) anchor addition > GPI pre-assembly
